Ubiquinone and other terpenoid-quinone biosynthesis - Actinomadura madurae
KEGG pathway amaz00130
Organism: Actinomadura madurae (Prokaryotes > Bacteria > Actinomycetota > Actinomadura)
Genes are placed on KEGG's reference pathway by orthology. The organism may not use every step.
Class: Metabolism > Metabolism of cofactors and vitamins

[Menaquinone biosynthesis, chorismate (+ polyprenyl-PP) => menaquinol (module M00116, partly present)]
1. Chorismate <=> Isochorismate. Reaction R01717. No gene is listed for this step.
2. Isochorismate => 2-Succinyl-5-enolpyruvyl-6-hydroxy-3-cyclohexene-1-carboxylate. Isochorismate + 2-Oxoglutarate <=> 2-Succinyl-5-enolpyruvyl-6-hydroxy-3-cyclohexene-1-carboxylate + CO2 (R08165, EC 2.2.1.9). Catalysed by 2-succinyl-5-enolpyruvyl-6-hydroxy-3-cyclohexene-1-carboxylate synthase: menD (LUW76_02025).
3. 2-Succinyl-5-enolpyruvyl-6-hydroxy-3-cyclohexene-1-carboxylate => (1R,6R)-6-Hydroxy-2-succinylcyclohexa-2,4-diene-1-carboxylate. Reaction R08166. No gene is listed for this step.
4. (1R,6R)-6-Hydroxy-2-succinylcyclohexa-2,4-diene-1-carboxylate => 2-Succinylbenzoate. 2-Succinylbenzoate + H2O <=> (1R,6R)-6-Hydroxy-2-succinylcyclohexa-2,4-diene-1-carboxylate (R04031, EC 4.2.1.113). Catalysed by o-succinylbenzoate synthase: LUW76_00090, menC (LUW76_08300).
5. 2-Succinylbenzoate => 2-Succinylbenzoyl-CoA. ATP + 2-Succinylbenzoate + CoA <=> AMP + Diphosphate + 2-Succinylbenzoyl-CoA (R04030, EC 6.2.1.26). Catalysed by o-succinylbenzoate---CoA ligase: LUW76_02010.
6. 2-Succinylbenzoyl-CoA <=> 1,4-Dihydroxy-2-naphthoyl-CoA. 2-Succinylbenzoyl-CoA <=> 1,4-Dihydroxy-2-naphthoyl-CoA + H2O (R07263, EC 4.1.3.36). Catalysed by naphthoate synthase: LUW76_02015.
7. 1,4-Dihydroxy-2-naphthoyl-CoA => 1,4-Dihydroxy-2-naphthoate. Reaction R07262. No gene is listed for this step.
8. 1,4-Dihydroxy-2-naphthoate + all-trans-Polyprenyl diphosphate => Demethylmenaquinol. all-trans-Polyprenyl diphosphate + 1,4-Dihydroxy-2-naphthoate <=> Demethylmenaquinol + Diphosphate + CO2 (R10757, EC 2.5.1.74). Catalysed by 1,4-dihydroxy-2-naphthoate polyprenyltransferase: LUW76_40105.
9. Demethylmenaquinol => Menaquinol. Demethylmenaquinol + S-Adenosyl-L-methionine <=> Menaquinol + S-Adenosyl-L-homocysteine (R09736, EC 2.1.1.163). Catalysed by demethylmenaquinone methyltransferase / 2-methoxy-6-polyprenyl-1,4-benzoquinol methylase: LUW76_30560.

[Further reactions]
  2-Methoxy-6-all-trans-polyprenyl-1,4-benzoquinol => 5-Methoxy-2-methyl-3-(all-trans-polyprenyl)benzene-1,4-diol. S-Adenosyl-L-methionine + 2-Methoxy-6-all-trans-polyprenyl-1,4-benzoquinol <=> S-Adenosyl-L-homocysteine + 5-Methoxy-2-methyl-3-(all-trans-polyprenyl)benzene-1,4-diol (R09737, EC 2.1.1.201). Catalysed by demethylmenaquinone methyltransferase / 2-methoxy-6-polyprenyl-1,4-benzoquinol methylase: LUW76_30560.
  2-Polyprenyl-6-hydroxyphenol => 2-Polyprenyl-6-methoxyphenol. 2-Polyprenyl-6-hydroxyphenol + S-Adenosyl-L-methionine <=> 2-Polyprenyl-6-methoxyphenol + S-Adenosyl-L-homocysteine (R08769, EC 2.1.1.222). Catalysed by 2-polyprenyl-6-hydroxyphenyl methylase / 3-demethylubiquinone-9 3-methyltransferase: LUW76_10500.
  3-Demethylubiquinol => Ubiquinol. S-Adenosyl-L-methionine + 3-Demethylubiquinol <=> S-Adenosyl-L-homocysteine + Ubiquinol (R12657, EC 2.1.1.64). Catalysed by 2-polyprenyl-6-hydroxyphenyl methylase / 3-demethylubiquinone-9 3-methyltransferase: LUW76_10500.
  Phylloquinone => Phylloquinol. Phylloquinone + NADH + H+ <=> Phylloquinol + NAD+ (R03816, EC 1.6.5.2). Catalysed by NAD(P)H dehydrogenase (quinone): LUW76_02095; NAD(P)H dehydrogenase (quinone): wrbA (LUW76_42290), LUW76_22145; NAD(P)H dehydrogenase (quinone): LUW76_15200.
  Menaquinone => Menaquinol. Menaquinone + H+ + NADH <=> Menaquinol + NAD+ (R02964, EC 1.6.5.2). Catalysed by NAD(P)H dehydrogenase (quinone): LUW76_02095; NAD(P)H dehydrogenase (quinone): wrbA, LUW76_22145; NAD(P)H dehydrogenase (quinone): LUW76_15200.
  3-(4-Hydroxyphenyl)pyruvate => Homogentisate. 3-(4-Hydroxyphenyl)pyruvate + Oxygen <=> Homogentisate + CO2 (R02521, EC 1.13.11.27). Catalysed by 4-hydroxyphenylpyruvate dioxygenase: hppD (LUW76_16555).
  2-Polyprenyl-6-methoxy-1,4-benzoquinone + S-Adenosyl-L-methionine <=> 2-Polyprenyl-3-methyl-6-methoxy-1,4-benzoquinone + S-Adenosyl-L-homocysteine (R08774). Catalysed by demethylmenaquinone methyltransferase / 2-methoxy-6-polyprenyl-1,4-benzoquinol methylase: LUW76_30560.
